Organism: Oryza brachyantha
Source: MapMan bin assignment (PLAZA 5.0)

Genes assigned to this bin (2):
- OB08G29540
- OB09G24380

MapMan bin: Protein homeostasis > ubiquitin-proteasome system > 26S proteasome > 20S core particle > alpha-type components > component alpha type-4
Identifier: 19.2.5.1.1.4
Parent bin: Protein homeostasis > ubiquitin-proteasome system > 26S proteasome > 20S core particle > alpha-type components
